Cyanoamino acid metabolism - Auricularia subglabra
KEGG pathway adl00460
Organism: Auricularia subglabra (Eukaryotes > Fungi > Basidiomycetes > Agaricomycetes)
Derived from the reference map by orthology, which does not show that the pathway is active here.
Class: Metabolism > Metabolism of other amino acids

[Reactions]
Hydrogen cyanide => Formamide. Formamide <=> Hydrogen cyanide + H2O (R01408, EC 4.2.1.66). Catalysed by cyanide hydratase: AURDEDRAFT_111818, AURDEDRAFT_111835.
Formamide => Ammonia. Formamide + H2O <=> Formate + Ammonia (R00524, EC 3.5.1.49). Catalysed by formamidase: AURDEDRAFT_112569.
alpha-Aminopropiononitrile => Alanine. alpha-Aminopropiononitrile + 2 H2O <=> Alanine + Ammonia (R03542, EC 3.5.5.1). Catalysed by nitrilase: AURDEDRAFT_89823.
gamma-Amino-gamma-cyanobutanoate => Glutamate. gamma-Amino-gamma-cyanobutanoate + 2 H2O <=> Glutamate + Ammonia (R01887, EC 3.5.5.1). Catalysed by nitrilase: AURDEDRAFT_89823.
L-Asparagine => L-Aspartate. L-Asparagine + H2O <=> L-Aspartate + Ammonia (R00485, EC 3.5.1.1). Catalysed by L-asparaginase / beta-aspartyl-peptidase: AURDEDRAFT_111244.
3-Cyano-L-alanine => gamma-Glutamyl-beta-cyanoalanine. 3-Cyano-L-alanine + L-Glutamate <=> gamma-Glutamyl-beta-cyanoalanine + H2O (R03970, EC 2.3.2.2). Catalysed by gamma-glutamyltranspeptidase / glutathione hydrolase: AURDEDRAFT_109869; gamma-glutamyltranspeptidase / glutathione hydrolase / leukotriene-C4 hydrolase: AURDEDRAFT_158431.
3-Aminopropiononitrile => gamma-Glutamyl-beta-aminopropiononitrile. 3-Aminopropiononitrile + L-Glutamate <=> gamma-Glutamyl-beta-aminopropiononitrile + H2O (R03971, EC 2.3.2.2). Catalysed by gamma-glutamyltranspeptidase / glutathione hydrolase: AURDEDRAFT_109869; gamma-glutamyltranspeptidase / glutathione hydrolase / leukotriene-C4 hydrolase: AURDEDRAFT_158431.
Dhurrin => (S)-4-Hydroxymandelonitrile. Dhurrin + H2O <=> (S)-4-Hydroxymandelonitrile + beta-D-Glucose (R10035, EC 3.2.1.21). Catalysed by beta-glucosidase: AURDEDRAFT_108833, AURDEDRAFT_116002, AURDEDRAFT_140808, AURDEDRAFT_199589, AURDEDRAFT_62469, AURDEDRAFT_92145.
Glycine <=> L-Serine. 5,10-Methylenetetrahydrofolate + Glycine + H2O <=> Tetrahydrofolate + L-Serine (R00945, EC 2.1.2.1). Catalysed by glycine hydroxymethyltransferase: AURDEDRAFT_107338.
Prunasin => Mandelonitrile. Prunasin + H2O <=> Mandelonitrile + D-Glucose (R02558, EC 3.2.1.21). Catalysed by beta-glucosidase: AURDEDRAFT_108833, AURDEDRAFT_116002, AURDEDRAFT_140808, AURDEDRAFT_199589, AURDEDRAFT_62469, AURDEDRAFT_92145.
Amygdalin => Prunasin. Prunasin + D-Glucose <=> Amygdalin + H2O (R02985, EC 3.2.1.21). Catalysed by beta-glucosidase: AURDEDRAFT_108833, AURDEDRAFT_116002, AURDEDRAFT_140808, AURDEDRAFT_199589, AURDEDRAFT_62469, AURDEDRAFT_92145.
Lotaustralin => (2R)-2-Hydroxy-2-methylbutanenitrile. Lotaustralin + H2O <=> (2R)-2-Hydroxy-2-methylbutanenitrile + beta-D-Glucose (R10039, EC 3.2.1.21). Catalysed by beta-glucosidase: AURDEDRAFT_108833, AURDEDRAFT_116002, AURDEDRAFT_140808, AURDEDRAFT_199589, AURDEDRAFT_62469, AURDEDRAFT_92145.
Linamarin => Acetone cyanohydrin. Linamarin + H2O <=> Acetone cyanohydrin + beta-D-Glucose (R10040, EC 3.2.1.21). Catalysed by beta-glucosidase: AURDEDRAFT_108833, AURDEDRAFT_116002, AURDEDRAFT_140808, AURDEDRAFT_199589, AURDEDRAFT_62469, AURDEDRAFT_92145.
